Regulon: PEQU_28556 targets
Species: Phalaenopsis equestris
Database: PlantRegMap

Genes with the motif in their promoter (217):
PEQU_40987, PEQU_07404, PEQU_17447, PEQU_29664, PEQU_15817, PEQU_15882, PEQU_13800, PEQU_13871, PEQU_20391, PEQU_21221, PEQU_28312, PEQU_17985, PEQU_13701, PEQU_10944, PEQU_07374, PEQU_11331, PEQU_16535, PEQU_24575, PEQU_11470, PEQU_05840, PEQU_00221, PEQU_37343, PEQU_29742, PEQU_38078, PEQU_10225,
PEQU_02634, PEQU_01124, PEQU_10727, PEQU_07579, PEQU_05480, PEQU_07558, PEQU_14924, PEQU_15341, PEQU_24576, PEQU_28201, PEQU_33991, PEQU_21055, PEQU_02930, PEQU_18551, PEQU_26527, PEQU_23193, PEQU_32730, PEQU_27081, PEQU_16313, PEQU_17962, PEQU_13835, PEQU_21250, PEQU_01993, PEQU_25839, PEQU_35907,
PEQU_26975, PEQU_18928, PEQU_16412, PEQU_04027, PEQU_35870, PEQU_38670, PEQU_13262, PEQU_36271, PEQU_05680, PEQU_05181, PEQU_01197, PEQU_29407, PEQU_18074, PEQU_14715, PEQU_27080, PEQU_13462, PEQU_24196, PEQU_12111, PEQU_11639, PEQU_36977, PEQU_04405, PEQU_37684, PEQU_02565, PEQU_34829, PEQU_18957,
PEQU_10485, PEQU_03416, PEQU_31693, PEQU_02474, PEQU_36094, PEQU_27140, PEQU_42089, PEQU_05967, PEQU_35676, PEQU_39629, PEQU_00041, PEQU_13221, PEQU_25053, PEQU_09729, PEQU_11939, PEQU_00756, PEQU_03127, PEQU_23617, PEQU_19728, PEQU_08203, PEQU_11916, PEQU_03464, PEQU_31294, PEQU_12172, PEQU_41193,
PEQU_25088, PEQU_30374, PEQU_37747, PEQU_25523, PEQU_00736, PEQU_16342, PEQU_33621, PEQU_24115, PEQU_40574, PEQU_16138, PEQU_14055, PEQU_09166, PEQU_18552, PEQU_37159, PEQU_31357, PEQU_02060, PEQU_28934, PEQU_07223, PEQU_22974, PEQU_22970, PEQU_14257, PEQU_13362, PEQU_13496, PEQU_12503, PEQU_39153,
PEQU_09595, PEQU_16862, PEQU_17725, PEQU_01945, PEQU_20459, PEQU_23082, PEQU_19248, PEQU_17347, PEQU_13506, PEQU_37556, PEQU_14951, PEQU_40421, PEQU_36874, PEQU_00813, PEQU_23147, PEQU_03457, PEQU_12987, PEQU_26066, PEQU_34109, PEQU_38072, PEQU_06634, PEQU_09357, PEQU_17980, PEQU_25336, PEQU_02145,
PEQU_25593, PEQU_13936, PEQU_25929, PEQU_21863, PEQU_10399, PEQU_31679, PEQU_22059, PEQU_11538, PEQU_00747, PEQU_09092, PEQU_27674, PEQU_34658, PEQU_30422, PEQU_25456, PEQU_30650, PEQU_24834, PEQU_11511, PEQU_38077, PEQU_34779, PEQU_22489, PEQU_39815, PEQU_33540, PEQU_16447, PEQU_14668, PEQU_29879,
PEQU_30469, PEQU_20460, PEQU_06168, PEQU_42003, PEQU_02379, PEQU_17928, PEQU_14982, PEQU_36505, PEQU_24078, PEQU_09593, PEQU_14550, PEQU_30372, PEQU_11943, PEQU_21758, PEQU_02856, PEQU_21762, PEQU_29530, PEQU_10586, PEQU_18994, PEQU_29089, PEQU_17864, PEQU_15241, PEQU_28811, PEQU_20515, PEQU_06487,
PEQU_11021, PEQU_15809, PEQU_00554, PEQU_16617, PEQU_06362, PEQU_16676, PEQU_24814, PEQU_09760, PEQU_11532, PEQU_22924, PEQU_34013, PEQU_11190, PEQU_22580, PEQU_31628, PEQU_26976, PEQU_29645, PEQU_36786
